MapMan bin: Protein homeostasis > protein repair > protein-L-isoaspartate methyltransferase
Species: Tarenaya hassleriana
Database: MapMan bin assignment (PLAZA 5.0)
Identifier: 19.5.1
Parent bin: Protein homeostasis > protein repair

Genes assigned to this bin (2):
- THA.LOC104809275
- THA.LOC104818210
